Organism: Syncephalis pseudoplumigaleata. Proteins placed by automatic annotation (unreviewed entries).

Sub-pathway: N(2)-acetyl-L-ornithine from L-glutamate
Step 1 of 4: amino-acid N-acetyltransferase (EC 2.3.1.1). Genes: SYNPS1DRAFT_3158 (A0A4P9Z4A9)
  L-glutamate + acetyl-CoA = N-acetyl-L-glutamate + CoA + H(+) [RHEA:24292]
Step 1 of 4: amino-acid N-acetyltransferase (EC 2.3.1.1); glutamate N-acetyltransferase (EC 2.3.1.35). Genes: SYNPS1DRAFT_22169 (A0A4V1J1R4)
  L-glutamate + acetyl-CoA = N-acetyl-L-glutamate + CoA + H(+) [RHEA:24292]
  N(2)-acetyl-L-ornithine + L-glutamate = N-acetyl-L-glutamate + L-ornithine [RHEA:15349]
Step 2 of 4: acetylglutamate kinase (EC 2.7.2.8). Genes: SYNPS1DRAFT_13670 (A0A4P9Z338)
  N-acetyl-L-glutamate + ATP = N-acetyl-L-glutamyl 5-phosphate + ADP [RHEA:14629]

Not placed at a step:
Other members. Genes: SYNPS1DRAFT_33601 (A0A4P9YRD3)

Pathway: L-arginine biosynthesis (amino-acid biosynthesis) in Syncephalis pseudoplumigaleata.
